Organism: Thiohalomonas denitrificans. Proteins placed by automatic annotation (unreviewed entries).

Sub-pathway: precorrin-2 from uroporphyrinogen III
Step 1 of 1: uroporphyrinogen-III C-methyltransferase (EC 2.1.1.107); precorrin-2 dehydrogenase (EC 1.3.1.76); sirohydrochlorin ferrochelatase (EC 4.99.1.4). Genes: cysG (SAMN03097708_01937, A0A1G5QDA4)
  uroporphyrinogen III + 2 S-adenosyl-L-methionine = precorrin-2 + 2 S-adenosyl-L-homocysteine + H(+) [RHEA:32459]
  precorrin-2 + NAD(+) = sirohydrochlorin + NADH + 2 H(+) [RHEA:15613]
  siroheme + 2 H(+) = sirohydrochlorin + Fe(2+) [RHEA:24360]

Pathway: siroheme biosynthesis (porphyrin-containing compound metabolism) in Thiohalomonas denitrificans.
